Pathway: Lysosome - Azospirillum humicireducens
KEGG pathway ahu04142
Organism: Azospirillum humicireducens (Prokaryotes > Bacteria > Alphaproteobacteria > Azospirillum)
The steps and any description are KEGG's general ones. This genome's genes are matched to them by orthology.
Class: Cellular Processes > Transport and catabolism

Lysosomes are membrane-delimited organelles in animal cells serving as the cell's main digestive compartment to which all sorts of macromolecules are delivered for degradation. They contain more than 40 hydrolases in an acidic environment (pH of about 5). After synthesis in the ER, lysosomal enzymes are decorated with mannose-6-phosphate residues, which are recognized by mannose-6-phosphate receptors in the trans-Golgi network. They are packaged into clathrin-coated vesicles and are transported to late endosomes. Substances for digestion are acquired by the lysosomes via a series of processes including endocytosis, phagocytosis, and autophagy.

Genes:
- A6A40_13070: DUF1211 domain-containing protein [K24915]
- A6A40_13985: glycoside hydrolase family 2 protein [K01192; EC 3.2.1.25]
